A KEGG organism pathway
Organism: Saprospira grandis (Prokaryotes > Bacteria > Bacteroidota > Saprospira)
Projected from a reference pathway through KEGG orthologs, so not all of it need apply to this organism.

Interactions and regulation (reference wiring, genes placed by orthology)
ampC inhibits beta-Lactam antibiotics.
beta-Lactam antibiotics inhibits mrcA, mrdA, ftsI and SGRA_1794 [tolC]/SGRA_2654 [tolC]/SGRA_3829 [tolC].

Genes
SGRA_1851: glycoside hydrolase family 3 domain protein [K01207; EC 3.2.1.52]
ampC (SGRA_1440): beta-lactamase [K17836; EC 3.5.2.6]
SGRA_1794: outer membrane efflux protein [K12340]
SGRA_2654: outer membrane efflux protein [K12340]
SGRA_3829: putative outer membrane protein TolC [K12340]
mrcA (SGRA_2128): penicillin-binding protein 1A [K05366; EC 2.4.99.28, 3.4.16.4]
mrdA (SGRA_0418): peptidoglycan glycosyltransferase [K05515; EC 3.4.16.4]
ftsI (SGRA_0877): peptidoglycan glycosyltransferase [K03587; EC 3.4.16.4]
ampC (SGRA_0359): beta-lactamase [K17838; EC 3.5.2.6]

The pathway described above: beta-Lactam resistance - Saprospira grandis
KEGG pathway sgn01501
Class: Human Diseases > Drug resistance: antimicrobial

The beta-lactam antibiotics are the most widely used group of antibiotics, which exert their effect by interfering with the structural crosslinking of peptidoglycans in bacterial cell walls. Over the past decades, a rapid increase in the number of beta-lactam-resistant clinical isolates is observed. Bacterial resistance to beta-lactam antibiotics can be achieved by any of the following strategies: producing inactivating enzymes called beta-lactamases, altering the beta-lactam targets of penicillin-binding proteins (PBPs), reducing transport of beta-lactams into the periplasmic space via changes in porins, and using the mechanisms for exclusion of beta-lactams by way of efflux pumps. Resistance may result from intrinsic properties of organisms, through gene mutations, and through plasmid- and transposon-specified genes.
